Organism: Trochodendron aralioides
Source: MapMan bin assignment (PLAZA 5.0)

Component (1):
TAR371G0773

Component TML (2):
TAR383G0761, TAR626G0800

Component LOLITA (1):
TAR636G0424

Component TWD40 (4):
TAR381G0144, TAR376G0307, TAR624G1107, TAR624G0023

Component TASH3 (1):
TAR383G0820

Component CAP1/ECA4 (3):
TAR625G0677, TAR626G1092, TAR636G1365

Component EH (2):
TAR376G0454, TAR628G0545

MapMan bin: Vesicle trafficking > post-Golgi trafficking > clathrin coated vesicle (CCV) machinery > TPLATE cargo co-adaptor complex
Identifier: 22.3.1.7
Parent bin: Vesicle trafficking > post-Golgi trafficking > clathrin coated vesicle (CCV) machinery
Child terms with annotated genes: Vesicle trafficking > post-Golgi trafficking > clathrin coated vesicle (CCV) machinery > TPLATE cargo co-adaptor complex > component TPLATE (1); Vesicle trafficking > post-Golgi trafficking > clathrin coated vesicle (CCV) machinery > TPLATE cargo co-adaptor complex > component TML (2); Vesicle trafficking > post-Golgi trafficking > clathrin coated vesicle (CCV) machinery > TPLATE cargo co-adaptor complex > component LOLITA (1); Vesicle trafficking > post-Golgi trafficking > clathrin coated vesicle (CCV) machinery > TPLATE cargo co-adaptor complex > component TWD40 (4); Vesicle trafficking > post-Golgi trafficking > clathrin coated vesicle (CCV) machinery > TPLATE cargo co-adaptor complex > component TASH3 (1); Vesicle trafficking > post-Golgi trafficking > clathrin coated vesicle (CCV) machinery > TPLATE cargo co-adaptor complex > component CAP1/ECA4 (3); Vesicle trafficking > post-Golgi trafficking > clathrin coated vesicle (CCV) machinery > TPLATE cargo co-adaptor complex > component EH (2)
